Protein lipoylation via exogenous pathway in Talaromyces marneffei ATCC 18224

Class: Protein modification. Proteins placed by automatic annotation (unreviewed entries).

Other members. Genes: PMAA_026600 (B6Q850)
